Coenzyme A biosynthesis in Georhizobium profundi

Class: Cofactor biosynthesis. Proteins placed by automatic annotation (unreviewed entries).

Sub-pathway: CoA from (R)-pantothenate
Step 1 of 5: pantothenate kinase (EC 2.7.1.33). Genes: coaA (D5400_02510, A0A3Q8XLD8)
  (R)-pantothenate + ATP = (R)-4'-phosphopantothenate + ADP + H(+) [RHEA:16373]
Step 3 of 5: phosphopantothenoylcysteine decarboxylase (EC 4.1.1.36); phosphopantothenate--cysteine ligase (CTP) (EC 6.3.2.5). Genes: coaBC (D5400_21165, A0A3S9B9E5)
  N-[(R)-4-phosphopantothenoyl]-L-cysteine + H(+) = (R)-4'-phosphopantetheine + CO2 [RHEA:16793]
  (R)-4'-phosphopantothenate + L-cysteine + CTP = N-[(R)-4-phosphopantothenoyl]-L-cysteine + CMP + diphosphate + H(+) [RHEA:19397]
Step 4 of 5: pantetheine-phosphate adenylyltransferase (EC 2.7.7.3). Genes: coaD (D5400_13135, A0A3S9B579)
  (R)-4'-phosphopantetheine + ATP + H(+) = 3'-dephospho-CoA + diphosphate [RHEA:19801]
Step 5 of 5: dephospho-CoA kinase (EC 2.7.1.24). Genes: coaE (D5400_02595, A0A3Q8XLH2)
  3'-dephospho-CoA + ATP = ADP + CoA + H(+) [RHEA:18245]
